Pathway: Lipoic acid metabolism - Corynebacterium confusum
KEGG pathway ccou00785
Organism: Corynebacterium confusum (Prokaryotes > Bacteria > Actinomycetota > Corynebacterium)
The steps and any description are KEGG's general ones. This genome's genes are matched to them by orthology.
Class: Metabolism > Metabolism of cofactors and vitamins

## Pyruvate oxidation, pyruvate => acetyl-CoA (module M00307, complete in this genome)
Step 1: Pyruvate + Thiamin diphosphate => 2-(alpha-Hydroxyethyl)thiamine diphosphate. Pyruvate + Thiamin diphosphate <=> 2-(alpha-Hydroxyethyl)thiamine diphosphate + CO2 (R00014, EC 1.2.4.1). Catalysed by pyruvate dehydrogenase E1 component: aceE (CCONF_08240).
Step 2: 2-(alpha-Hydroxyethyl)thiamine diphosphate + Enzyme N6-(lipoyl)lysine <=> [Dihydrolipoyllysine-residue acetyltransferase] S-acetyldihydrolipoyllysine + Thiamin diphosphate (R03270, EC 1.2.4.1). Catalysed by pyruvate dehydrogenase E1 component: aceE.
Step 3: [Dihydrolipoyllysine-residue acetyltransferase] S-acetyldihydrolipoyllysine => Acetyl-CoA + Enzyme N6-(dihydrolipoyl)lysine. Acetyl-CoA + Enzyme N6-(dihydrolipoyl)lysine <=> CoA + [Dihydrolipoyllysine-residue acetyltransferase] S-acetyldihydrolipoyllysine (R02569, EC 2.3.1.12). Catalysed by pyruvate dehydrogenase E2 component (dihydrolipoyllysine-residue acetyltransferase): aceF (CCONF_08045).
  Alternative to steps 1-3: Pyruvate => Acetyl-CoA. Pyruvate + CoA + NAD+ <=> Acetyl-CoA + CO2 + NADH + H+ (R00209, EC 1.2.1.104). Catalysed by pyruvate dehydrogenase E1 component: aceE; dihydrolipoyl dehydrogenase: lpd (CCONF_01245); pyruvate dehydrogenase E2 component (dihydrolipoyllysine-residue acetyltransferase): aceF.
Step 4: Enzyme N6-(dihydrolipoyl)lysine <=> Enzyme N6-(lipoyl)lysine. Enzyme N6-(dihydrolipoyl)lysine + NAD+ <=> Enzyme N6-(lipoyl)lysine + NADH + H+ (R07618, EC 1.8.1.4). Catalysed by dihydrolipoyl dehydrogenase: lpd.

## Lipoic acid biosynthesis, plants and bacteria, octanoyl-ACP => dihydrolipoyl-E2/H (module M00881, complete in this genome)
Step 1: Octanoyl-[acp] => [Lipoyl-carrier protein E2]-N6-octanoyl-L-lysine. Octanoyl-[acp] + Lipoyl-carrier protein E2 <=> [Lipoyl-carrier protein E2]-N6-octanoyl-L-lysine + Acyl-carrier protein (R12427, EC 2.3.1.181). Catalysed by lipoyl(octanoyl) transferase: lipB (CCONF_08065).
Step 2: [Lipoyl-carrier protein E2]-N6-octanoyl-L-lysine => Enzyme N6-(dihydrolipoyl)lysine. [Lipoyl-carrier protein E2]-N6-octanoyl-L-lysine + [Fe-S] cluster scaffold protein carrying a [4Fe-4S]2+ cluster + 2 S-Adenosyl-L-methionine + 2 Reduced [2Fe-2S] ferredoxin + 8 H+ <=> Enzyme N6-(dihydrolipoyl)lysine + [Fe-S] cluster scaffold protein + 2 Hydrogen sulfide + 4 Fe2+ + 2 L-Methionine + 2 5'-Deoxyadenosine + 2 Oxidized [2Fe-2S] ferredoxin (R12423, EC 2.8.1.8). Catalysed by lipoyl synthase: lipA (CCONF_08070).
Step 3: From the substrate of step 1: Octanoyl-[acp] => [Glycine cleavage system H]-N6-octanoyl-L-lysine. Octanoyl-[acp] + Glycine cleavage system H <=> [Glycine cleavage system H]-N6-octanoyl-L-lysine + Acyl-carrier protein (R12428, EC 2.3.1.181). Catalysed by lipoyl(octanoyl) transferase: lipB.
Step 4: [Glycine cleavage system H]-N6-octanoyl-L-lysine => Dihydrolipoylprotein. [Glycine cleavage system H]-N6-octanoyl-L-lysine + [Fe-S] cluster scaffold protein carrying a [4Fe-4S]2+ cluster + 2 S-Adenosyl-L-methionine + 2 Reduced [2Fe-2S] ferredoxin + 8 H+ <=> Dihydrolipoylprotein + [Fe-S] cluster scaffold protein + 2 Hydrogen sulfide + 4 Fe2+ + 2 L-Methionine + 2 5'-Deoxyadenosine + 2 Oxidized [2Fe-2S] ferredoxin (R12424, EC 2.8.1.8). Catalysed by lipoyl synthase: lipA.

## Glycine cleavage system (module M00621, complete in this genome)
Step 1: Glycine + Lipoylprotein <=> [Protein]-S8-aminomethyldihydrolipoyllysine + CO2 (R03425, EC 1.4.4.2). Catalysed by glycine cleavage system P protein (glycine dehydrogenase): gcvP (CCONF_08050).
Step 2: [Protein]-S8-aminomethyldihydrolipoyllysine + Tetrahydrofolate <=> Dihydrolipoylprotein + 5,10-Methylenetetrahydrofolate + Ammonia (R04125, EC 2.1.2.10). Catalysed by glycine cleavage system T protein (aminomethyltransferase): gcvT (CCONF_08055).
Step 3: Dihydrolipoylprotein <=> Lipoylprotein. Dihydrolipoylprotein + NAD+ <=> Lipoylprotein + NADH + H+ (R03815, EC 1.8.1.4). Catalysed by dihydrolipoyl dehydrogenase: lpd.
Step 4: From the substrate of step 2: Glycine + Tetrahydrofolate => Ammonia + 5,10-Methylenetetrahydrofolate. Glycine + Tetrahydrofolate + NAD+ <=> 5,10-Methylenetetrahydrofolate + Ammonia + CO2 + NADH + H+ (R01221, EC 1.4.1.27). Catalysed by glycine cleavage system P protein (glycine dehydrogenase): gcvP; dihydrolipoyl dehydrogenase: lpd; glycine cleavage system T protein (aminomethyltransferase): gcvT; glycine cleavage system H protein: gcvH (CCONF_08060).

## Further reactions
  2-Oxoglutarate + Thiamin diphosphate => 3-Carboxy-1-hydroxypropyl-ThPP. 2-Oxoglutarate + Thiamin diphosphate <=> 3-Carboxy-1-hydroxypropyl-ThPP + CO2 (R00621, EC 1.2.4.2). Catalysed by multifunctional 2-oxoglutarate metabolism enzyme: odhA (CCONF_04715).
  3-Carboxy-1-hydroxypropyl-ThPP + Enzyme N6-(lipoyl)lysine <=> [Dihydrolipoyllysine-residue succinyltransferase] S-succinyldihydrolipoyllysine + Thiamin diphosphate (R03316, EC 1.2.4.2). Catalysed by multifunctional 2-oxoglutarate metabolism enzyme: odhA.
  [Dihydrolipoyllysine-residue succinyltransferase] S-succinyldihydrolipoyllysine => Succinyl-CoA + Enzyme N6-(dihydrolipoyl)lysine. Succinyl-CoA + Enzyme N6-(dihydrolipoyl)lysine <=> CoA + [Dihydrolipoyllysine-residue succinyltransferase] S-succinyldihydrolipoyllysine (R02570, EC 2.3.1.61). Catalysed by multifunctional 2-oxoglutarate metabolism enzyme: odhA.

## Modules complete in this genome
  Glycine cleavage system (M00621)
  Pyruvate oxidation, pyruvate => acetyl-CoA (M00307)
  Lipoic acid biosynthesis, plants and bacteria, octanoyl-ACP => dihydrolipoyl-E2/H (M00881)
